# Naphthalene degradation - Methanogenium organophilum
KEGG pathway mou00626
Organism: Methanogenium organophilum (Prokaryotes > Archaea > Methanobacteriota > Methanogenium)
The steps and any description are KEGG's general ones. This genome's genes are matched to them by orthology.
Class: Metabolism > Xenobiotics biodegradation and metabolism

[Reactions]
- 1-Hydroxymethylnaphthalene => 1-Naphthaldehyde. 1-Hydroxymethylnaphthalene + NAD+ <=> 1-Naphthaldehyde + NADH + H+ (R06917, EC 1.1.1.1). Catalysed by alcohol dehydrogenase: OU421_08625.
- (2-Naphthyl)methanol => 2-Naphthaldehyde. (2-Naphthyl)methanol + NAD+ <=> 2-Naphthaldehyde + NADH + H+ (R06927, EC 1.1.1.1). Catalysed by alcohol dehydrogenase: OU421_08625.
